# Vesicle trafficking > exocytic trafficking > secretory vesicle trafficking > ECHIDNA-YIP trafficking complex

Organism: Chenopodium quinoa
Source: MapMan bin assignment (MapMan store resource 546)

Vesicle trafficking > exocytic trafficking > secretory vesicle trafficking > ECHIDNA-YIP trafficking complex > component ECHIDNA (2):
aur62006775-ra, aur62000429-ra

Vesicle trafficking > exocytic trafficking > secretory vesicle trafficking > ECHIDNA-YIP trafficking complex > component YIP4 (2):
aur62034052-ra aur62040631-ra

Vesicle trafficking > exocytic trafficking > secretory vesicle trafficking > ECHIDNA-YIP trafficking complex > component YIP5 (2):
aur62031135-ra, aur62036539-ra

Identifier: 22.4.3.2
Parent bin: Vesicle trafficking > exocytic trafficking > secretory vesicle trafficking
Child terms with annotated genes: Vesicle trafficking > exocytic trafficking > secretory vesicle trafficking > ECHIDNA-YIP trafficking complex > component ECHIDNA (2); Vesicle trafficking > exocytic trafficking > secretory vesicle trafficking > ECHIDNA-YIP trafficking complex > component YIP4 (2); Vesicle trafficking > exocytic trafficking > secretory vesicle trafficking > ECHIDNA-YIP trafficking complex > component YIP5 (2)
